4-aminobutanoate degradation in Pochonia chlamydosporia 170

Class: Amino-acid degradation. Proteins placed by automatic annotation (unreviewed entries).

Member: succinate-semialdehyde dehydrogenase (NAD(+)) (EC 1.2.1.24); succinate-semialdehyde dehydrogenase [NAD(P)(+)] (EC 1.2.1.16); succinate-semialdehyde dehydrogenase (NADP(+)) (EC 1.2.1.79). Genes: VFPPC_06537 (A0A179FIS7), VFPPC_08427 (A0A179FNT0)
  succinate semialdehyde + NAD(+) + H2O = succinate + NADH + 2 H(+) [RHEA:13217]
  succinate semialdehyde + NADP(+) + H2O = succinate + NADPH + 2 H(+) [RHEA:13213]
